KBase model GCF_000389965.1: Alanine, aspartate and glutamate metabolism
Organism: Actinoplanes sp. N902-109
14 reactions and 27 genes.
The model file names no subsystems; reactions are grouped by the subsystem or pathway that their identifiers have in BiGG, VMH, KEGG or MetaCyc, so a group may be only a fragment of its pathway.

1. L-Aspartic acid:oxygen oxidoreductase (deaminating), EC 1.4.3.16, 1.4.3.2
   H2O + O2 + L-Aspartate -> NH3 + H2O2 + Oxaloacetate  (cytosol)
   Genes: L083_RS38130

2. L-Aspartate:2-oxoglutarate aminotransferase, EC 2.6.1.1
   2-Oxoglutarate + L-Aspartate <-> L-Glutamate + Oxaloacetate  (cytosol)
   Genes: L083_RS10185 and L083_RS13355 and L083_RS11735 and L083_RS10145 and L083_RS37240 and L083_RS25685 and L083_RS26920

3. L-glutamine:D-fructose-6-phosphate isomerase (deaminating), EC 2.6.1.16
   L-Glutamine + D-fructose-6-phosphate <-> L-Glutamate + D-Glucosamine phosphate  (cytosol)
   Genes: L083_RS04825

4. (S)-1-pyrroline-5-carboxylate:NAD+ oxidoreductase, EC 1.5.1.12
   2 H2O + NAD + 1-Pyrroline-5-carboxylate <-> NADH + L-Glutamate + H+  (cytosol)
   Genes: L083_RS11225

5. L-Glutamate:NAD+ oxidoreductase (deaminating), EC 1.4.1.2, 1.4.1.3, 1.4.1.4
   H2O + NAD + L-Glutamate <-> NADH + NH3 + 2-Oxoglutarate + H+  (cytosol)
   Genes: L083_RS34070

6. 4-Aminobutanoate:2-oxoglutarate aminotransferase, EC 2.6.1.19
   2-Oxoglutarate + GABA <-> L-Glutamate + 4-Oxobutanoate  (cytosol)
   Genes: L083_RS20380

7. L-Glutamate:ammonia ligase (ADP-forming), EC 6.3.1.2
   ATP + NH3 + L-Glutamate -> ADP + Phosphate + L-Glutamine + H+  (cytosol)
   Genes: L083_RS09145 and L083_RS09085

8. L-aspartate:L-glutamine amido-ligase (AMP-forming), EC 6.3.5.4
   H2O + ATP + L-Aspartate + L-Glutamine -> PPi + AMP + L-Glutamate + 2 H+ + L-Asparagine  (cytosol)
   Genes: L083_RS18055 and L083_RS15690 and L083_RS15185 and L083_RS31125

9. L-Glutamate:NADP+ oxidoreductase (transaminating), EC 1.4.1.13
   NADP + 2 L-Glutamate <-> NADPH + 2-Oxoglutarate + L-Glutamine + H+  (cytosol)
   Genes: L083_RS10370 and L083_RS10375 and L083_RS04220 and L083_RS12050

10. L-Glutamine amidohydrolase, EC 3.5.1.2, 3.5.1.38, 6.3.5.4
   H2O + L-Glutamine -> NH3 + L-Glutamate  (cytosol)
   Genes: L083_RS09080

11. Succinate-semialdehyde:NAD+ oxidoreductase, EC 1.2.1.16, 1.2.1.24
   H2O + NAD + 4-Oxobutanoate -> NADH + Succinate + 2 H+  (cytosol)
   Genes: L083_RS17515

12. L-Alanine:NAD+ oxidoreductase (deaminating), EC 1.4.1.1
   H2O + NAD + L-Alanine <-> NADH + NH3 + Pyruvate + H+  (cytosol)
   Genes: L083_RS27965

13. L-Citrulline:L-aspartate ligase (AMP-forming), EC 6.3.4.5
   ATP + L-Aspartate + Citrulline <-> PPi + AMP + 2 H+ + L-Argininosuccinate  (cytosol)
   Genes: L083_RS28375

14. 2-(Nomega-L-arginino)succinate arginine-lyase (fumarate-forming), EC 4.3.2.1
   L-Argininosuccinate <-> L-Arginine + Fumarate  (cytosol)
   Genes: L083_RS28365